Pathway: One carbon pool by folate - Cupriavidus gilardii
KEGG pathway cgd00670
Organism: Cupriavidus gilardii (Prokaryotes > Bacteria > Betaproteobacteria > Cupriavidus)
Projected from a reference pathway through KEGG orthologs, so not all of it need apply to this organism.
Class: Metabolism > Metabolism of cofactors and vitamins

C1-unit interconversion, prokaryotes (module M00140, partly present):
1) Tetrahydrofolate <=> 5,10-Methylenetetrahydrofolate. 5,10-Methylenetetrahydrofolate + Glycine + H2O <=> Tetrahydrofolate + L-Serine (R00945, EC 2.1.2.1). Catalysed by glycine hydroxymethyltransferase: glyA (CR3_0555).
2) 5,10-Methylenetetrahydrofolate <=> 5,10-Methenyltetrahydrofolate. 5,10-Methylenetetrahydrofolate + NADP+ <=> 5,10-Methenyltetrahydrofolate + NADPH (R01220, EC 1.5.1.5). Catalysed by methylenetetrahydrofolate dehydrogenase (NADP+) / methenyltetrahydrofolate cyclohydrolase: folD (CR3_1613).
3) 5,10-Methenyltetrahydrofolate <=> 10-Formyltetrahydrofolate. 5,10-Methenyltetrahydrofolate + H2O <=> 10-Formyltetrahydrofolate + H+ (R01655, EC 3.5.4.9). Catalysed by methylenetetrahydrofolate dehydrogenase (NADP+) / methenyltetrahydrofolate cyclohydrolase: folD.
4) 10-Formyltetrahydrofolate <=> Tetrahydrofolate. Reaction R00943. No gene is listed for this step.

Further reactions:
* 5-Methyltetrahydrofolate <=> Tetrahydrofolate. 5-Methyltetrahydrofolate + L-Homocysteine <=> Tetrahydrofolate + L-Methionine (R00946, EC 2.1.1.13). Catalysed by 5-methyltetrahydrofolate--homocysteine methyltransferase: CR3_0059, CR3_0060.
* Tetrahydrofolate <=> 5,10-Methylenetetrahydrofolate. [Protein]-S8-aminomethyldihydrolipoyllysine + Tetrahydrofolate <=> Dihydrolipoylprotein + 5,10-Methylenetetrahydrofolate + Ammonia (R04125, EC 2.1.2.10). Catalysed by glycine cleavage system T protein (aminomethyltransferase): gcvT (CR3_2785).
* 5,10-Methylenetetrahydrofolate <=> Dihydrofolate. dUMP + 5,10-Methylenetetrahydrofolate <=> Dihydrofolate + dTMP (R02101, EC 2.1.1.45). Catalysed by thymidylate synthase: CR3_1930.
* Dihydrofolate <=> Tetrahydrofolate. Tetrahydrofolate + NAD+ <=> Dihydrofolate + NADH + H+ (R00936, EC 1.5.1.3). Catalysed by dihydrofolate reductase: folA (CR3_1931).
* Dihydrofolate <=> Tetrahydrofolate. Tetrahydrofolate + NADP+ <=> Dihydrofolate + NADPH + H+ (R00939, EC 1.5.1.3). Catalysed by dihydrofolate reductase: folA.
* 5,10-Methylenetetrahydrofolate => 5-Methyltetrahydrofolate. 5-Methyltetrahydrofolate + NAD+ <=> 5,10-Methylenetetrahydrofolate + NADH + H+ (R07168, EC 1.5.1.54). Catalysed by methylenetetrahydrofolate reductase (NADH): CR3_0158.
* 5,10-Methenyltetrahydrofolate => Folinic acid. Folinic acid <=> 5,10-Methenyltetrahydrofolate + H2O (R02300, EC 2.1.2.10). Catalysed by glycine cleavage system T protein (aminomethyltransferase): gcvT.
* Folinic acid => 5,10-Methenyltetrahydrofolate. ATP + Folinic acid + H+ <=> ADP + Orthophosphate + 5,10-Methenyltetrahydrofolate (R02301, EC 6.3.3.2). Catalysed by 5-formyltetrahydrofolate cyclo-ligase: CR3_0160.
* 5,10-Methenyltetrahydrofolate => Tetrahydrofolate. 5'-Phosphoribosylglycinamide + 5,10-Methenyltetrahydrofolate + H2O <=> 5'-Phosphoribosyl-N-formylglycinamide + Tetrahydrofolate (R04326, EC 2.1.2.2). Catalysed by phosphoribosylglycinamide formyltransferase 1: purN (CR3_2233).
* 10-Formyltetrahydrofolate => Tetrahydrofolate. 10-Formyltetrahydrofolate + H2O <=> Formate + Tetrahydrofolate (R00944, EC 3.5.1.10). Catalysed by formyltetrahydrofolate deformylase: purU (CR3_1791).
* 10-Formyltetrahydrofolate => Tetrahydrofolate. L-Methionyl-tRNA + 10-Formyltetrahydrofolate <=> Tetrahydrofolate + N-Formylmethionyl-tRNA (R03940, EC 2.1.2.9). Catalysed by methionyl-tRNA formyltransferase: CR3_2862.
* 10-Formyltetrahydrofolate <=> Tetrahydrofolate. 10-Formyltetrahydrofolate + 5'-Phosphoribosylglycinamide <=> Tetrahydrofolate + 5'-Phosphoribosyl-N-formylglycinamide (R04325, EC 2.1.2.2). Catalysed by phosphoribosylglycinamide formyltransferase 1: purN.
* 10-Formyltetrahydrofolate <=> Tetrahydrofolate. 10-Formyltetrahydrofolate + 1-(5'-Phosphoribosyl)-5-amino-4-imidazolecarboxamide <=> Tetrahydrofolate + 1-(5'-Phosphoribosyl)-5-formamido-4-imidazolecarboxamide (R04560, EC 2.1.2.3). Catalysed by phosphoribosylaminoimidazolecarboxamide formyltransferase / IMP cyclohydrolase: purH (CR3_2168).
* Folate => Tetrahydrofolate. Tetrahydrofolate + 2 NAD+ <=> Folate + 2 NADH + 2 H+ (R00937, EC 1.5.1.3). Catalysed by dihydrofolate reductase: folA.
* Folate => Tetrahydrofolate. Tetrahydrofolate + 2 NADP+ <=> Folate + 2 NADPH + 2 H+ (R00940, EC 1.5.1.3). Catalysed by dihydrofolate reductase: folA.
* Folate <=> Dihydrofolate. Dihydrofolate + NAD+ <=> Folate + NADH + H+ (R02235, EC 1.5.1.3). Catalysed by dihydrofolate reductase: folA.
* Folate <=> Dihydrofolate. Dihydrofolate + NADP+ <=> Folate + NADPH + H+ (R02236, EC 1.5.1.3). Catalysed by dihydrofolate reductase: folA.

Modules complete in this genome:
* Tetrahydrofolate biosynthesis, GTP => THF (M00126)
* Glycine cleavage system (M00621)
